Pentose and glucuronate interconversions - Acholeplasma oculi
KEGG pathway aoc00040
Organism: Acholeplasma oculi (Prokaryotes > Bacteria > Mycoplasmatota > Acholeplasma)
The steps and any description are KEGG's general ones. This genome's genes are matched to them by orthology.
Class: Metabolism > Carbohydrate metabolism

## Reactions
* D-Xylulose <=> D-Xylulose 5-phosphate. ATP + D-Xylulose <=> ADP + D-Xylulose 5-phosphate (R01639, EC 2.7.1.17). Catalysed by xylulokinase: xylB (Aocu_01530).
* D-Glucose 1-phosphate => UDP-glucose. UTP + D-Glucose 1-phosphate <=> Diphosphate + UDP-glucose (R00289, EC 2.7.7.9). Catalysed by UTP--glucose-1-phosphate uridylyltransferase: galU (Aocu_09450).
* 5-Dehydro-4-deoxy-D-glucuronate <=> (4S)-4,6-Dihydroxy-2,5-dioxohexanoate (R04383, EC 5.3.1.17). Catalysed by 4-deoxy-L-threo-5-hexosulose-uronate ketol-isomerase: kduI (Aocu_11490).
* 2-Dehydro-3-deoxy-D-gluconate <=> (4S)-4,6-Dihydroxy-2,5-dioxohexanoate. 2-Dehydro-3-deoxy-D-gluconate + NAD+ <=> (4S)-4,6-Dihydroxy-2,5-dioxohexanoate + NADH + H+ (R01542, EC 1.1.1.127). Catalysed by 2-dehydro-3-deoxy-D-gluconate 5-dehydrogenase: kduD (Aocu_11480).
* D-Ribulose 5-phosphate <=> D-Xylulose 5-phosphate (R01529, EC 5.1.3.1). Catalysed by ribulose-phosphate 3-epimerase: rpe (Aocu_12080).
